DTMP biosynthesis via salvage pathway in Trichuris trichiura

Class: Pyrimidine metabolism. Proteins placed by automatic annotation (unreviewed entries).

Sub-pathway: dTMP from thymine
Step 1 of 2: thymidine phosphorylase (EC 2.4.2.4); pyrimidine-nucleoside phosphorylase (EC 2.4.2.2). Genes: TTRE_0000634601 (A0A077ZHB4)
  thymidine + phosphate = 2-deoxy-alpha-D-ribose 1-phosphate + thymine [RHEA:16037]
